Citric Acid Cycle in Prevotella oryzae DSM 17970
Subsystem of EMBL GEMs Prevotella oryzae DSM 17970, a genome-scale metabolic model of Prevotella oryzae DSM 17970. It holds 3 reactions and 4 genes.
The model file names no subsystems; reactions are grouped by the subsystem or pathway that their identifiers have in BiGG, VMH, KEGG or MetaCyc, so a group may be only a fragment of its pathway.

1. Fumarase (FUM), EC 4.2.1.2
   Fumarate + H2O <-> L-Malate  (cytosol)
   Genes: WP_036878364.1

2. Malate dehydrogenase (MDH), EC 1.1.1.37
   L-Malate + NAD+ <-> H+ + NADH + Oxaloacetate  (cytosol)
   Genes: WP_036878686.1 or WP_036879513.1

3. 2 oxoglutarate decarboxylase (OXGDC), EC 4.1.1.71
   2-Oxoglutarate + H+ -> CO2 + Succinic semialdehyde  (cytosol)
   Genes: WP_036876202.1